Solute transport > primary active transport > ABC superfamily > ABC2 family
Cucumis sativus L., MapMan bin assignment (PLAZA 5.0)

Identifier: 24.1.3.2
Parent bin: Solute transport > primary active transport > ABC superfamily
Child terms with annotated genes: Solute transport > primary active transport > ABC superfamily > ABC2 family > subfamily ABCA transporter (4); Solute transport > primary active transport > ABC superfamily > ABC2 family > subfamily ABCG transporter (42)

Solute transport > primary active transport > ABC superfamily > ABC2 family > subfamily ABCA transporter (4):
- CsaV3_1G007850
- CsaV3_1G002210
- CsaV3_4G011860
- CsaV3_1G002200

Solute transport > primary active transport > ABC superfamily > ABC2 family > subfamily ABCG transporter (42):
- CsaV3_1G007700
- CsaV3_1G013390
- CsaV3_1G013750
- CsaV3_1G031030
- CsaV3_2G002520
- CsaV3_2G011990
- CsaV3_2G019440
- CsaV3_2G031730
- CsaV3_2G036190
- CsaV3_3G004300
- CsaV3_3G006130
- CsaV3_3G006140
- CsaV3_3G017610
- CsaV3_3G023620
- CsaV3_3G026680
- CsaV3_3G035230
- CsaV3_3G037000
- CsaV3_3G037020
- CsaV3_3G037060
- CsaV3_3G038310
- CsaV3_3G039430
- CsaV3_3G039440
- CsaV3_4G007160
- CsaV3_4G007770
- CsaV3_4G007870
- CsaV3_4G007990
- CsaV3_5G013090
- CsaV3_5G026120
- CsaV3_5G034920
- CsaV3_6G014800
- CsaV3_6G016230
- CsaV3_6G032430
- CsaV3_6G036590
- CsaV3_6G038990
- CsaV3_6G039200
- CsaV3_6G039210
- CsaV3_6G039780
- CsaV3_6G040470
- CsaV3_7G024140
- CsaV3_7G024170
- CsaV3_7G024720
- CsaV3_7G032840
